Organism: Brucella cytisi. Proteins placed by automatic annotation (unreviewed entries).

Sub-pathway: 7,8-diaminononanoate from 8-amino-7-oxononanoate (SAM route)
Step 1 of 1: adenosylmethionine--8-amino-7-oxononanoate transaminase (EC 2.6.1.62). Genes: bioA (BLA27_02795, A0A1J6I7N7)
  (8S)-8-amino-7-oxononanoate + S-adenosyl-L-methionine = S-adenosyl-4-methylsulfanyl-2-oxobutanoate + (7R,8S)-7,8-diammoniononanoate [RHEA:16861]

Sub-pathway: biotin from 7,8-diaminononanoate
Step 1 of 2: dethiobiotin synthase (EC 6.3.3.3). Genes: bioD (BLA27_02800, A0A1J6HRG8)
  (7R,8S)-7,8-diammoniononanoate + CO2 + ATP = (4R,5S)-dethiobiotin + ADP + phosphate + 3 H(+) [RHEA:15805]
  (7R,8S)-8-amino-7-(carboxyamino)nonanoate + ATP = (4R,5S)-dethiobiotin + ADP + phosphate + H(+) [RHEA:63684]
Step 2 of 2: biotin synthase (EC 2.8.1.6). Genes: bioB (BLA27_02810, A0A1J6HPI7)
  (4R,5S)-dethiobiotin + (sulfur carrier)-SH + 2 reduced [2Fe-2S]-[ferredoxin] + 2 S-adenosyl-L-methionine = (sulfur carrier)-H + biotin + 2 5'-deoxyadenosine + 2 L-methionine + 2 oxidized [2Fe-2S]-[ferredoxin] [RHEA:22060]

Not placed at a step:
Member. Genes: bioZ (BLA27_02790, A0A1J6HRB9)
  malonyl-[ACP] + an acyl-CoA + H(+) = a 3-oxoacyl-[ACP] + CO2 + CoA [RHEA:44448]
  glutaryl-CoA + malonyl-[ACP] + H(+) = 3-oxo-6-carboxyhexanoyl-[ACP] + CO2 + CoA [RHEA:67904]

Pathway: biotin biosynthesis (cofactor biosynthesis) in Brucella cytisi.
